A KEGG organism pathway
Organism: Streptomyces akebiae (Prokaryotes > Bacteria > Actinomycetota > Streptomyces)
The steps and any description are KEGG's general ones. This genome's genes are matched to them by orthology.

## Reactions
- L-4-Hydroxyphenylglycine + L-Arginine + L-Serine => Nocardicin G. 5 ATP + 3 L-4-Hydroxyphenylglycine + L-Arginine + L-Serine + H2O <=> 5 AMP + 5 Diphosphate + Nocardicin G + L-4-Hydroxyphenylglycyl-L-arginine (R10880). Catalysed by MbtH protein: K1J60_40330, K1J60_43005.
- L-Aspartate => 4-Phospho-L-aspartate. ATP + L-Aspartate <=> ADP + 4-Phospho-L-aspartate (R00480, EC 2.7.2.4). Catalysed by aspartate kinase: K1J60_19510.
- Sulfate => Adenylyl sulfate. ATP + Sulfate <=> Diphosphate + Adenylyl sulfate (R00529, EC 2.7.7.4). Catalysed by sulfate adenylyltransferase subunit 1: K1J60_10250, K1J60_11210; sulfate adenylyltransferase subunit 2: cysD (K1J60_10245), cysD (K1J60_11205).
- Pyruvate + L-Aspartate 4-semialdehyde => (2S,4S)-4-Hydroxy-2,3,4,5-tetrahydrodipicolinate. L-Aspartate 4-semialdehyde + Pyruvate <=> (2S,4S)-4-Hydroxy-2,3,4,5-tetrahydrodipicolinate + H2O (R10147, EC 4.3.3.7). Catalysed by 4-hydroxy-tetrahydrodipicolinate synthase: dapA (K1J60_12120), K1J60_29640, dapA (K1J60_34405), K1J60_34545, dapA (K1J60_42505).
- (2S,4S)-4-Hydroxy-2,3,4,5-tetrahydrodipicolinate => 2,3,4,5-Tetrahydrodipicolinate. 2,3,4,5-Tetrahydrodipicolinate + NAD+ + H2O <=> (2S,4S)-4-Hydroxy-2,3,4,5-tetrahydrodipicolinate + NADH + H+ (R04198, EC 1.17.1.8). Catalysed by 4-hydroxy-tetrahydrodipicolinate reductase: dapB (K1J60_12140).
- (2S,4S)-4-Hydroxy-2,3,4,5-tetrahydrodipicolinate => 2,3,4,5-Tetrahydrodipicolinate. 2,3,4,5-Tetrahydrodipicolinate + NADP+ + H2O <=> (2S,4S)-4-Hydroxy-2,3,4,5-tetrahydrodipicolinate + NADPH + H+ (R04199, EC 1.17.1.8). Catalysed by 4-hydroxy-tetrahydrodipicolinate reductase: dapB.

## Other genes on the map
- K1J60_19505: aspartate-semialdehyde dehydrogenase [K00133; EC 1.2.1.11]
- K1J60_28960: aspartate-semialdehyde dehydrogenase [K00133; EC 1.2.1.11]

The pathway described above: Monobactam biosynthesis - Streptomyces akebiae
KEGG pathway sakb00261
Class: Metabolism > Biosynthesis of other secondary metabolites
